Organism: Brachypodium distachyon
Source: MapMan bin assignment (PLAZA 5.0)

Genes assigned to this bin (2):
- Bradi1g58317
- LOC100824512 (4'-phosphopantetheinyl transferase HetI)

MapMan bin: Lipid metabolism > fatty acid biosynthesis > mitochondrial fatty acid synthase (mtFAS) system > phosphopantetheinyl transferase (mtPPT)
Identifier: 5.1.5.2
Parent bin: Lipid metabolism > fatty acid biosynthesis > mitochondrial fatty acid synthase (mtFAS) system
